Organism: Cynoglossus semilaevis. Proteins placed by automatic annotation (unreviewed entries).

Sub-pathway: D-glyceraldehyde 3-phosphate and beta-D-fructose 6-phosphate from D-ribose 5-phosphate and D-xylulose 5-phosphate (non-oxidative stage)
Step 2 of 3: transaldolase (EC 2.2.1.2). Genes: ENSCSEG00000012563.1 (A0A3P8W260)
  D-sedoheptulose 7-phosphate + D-glyceraldehyde 3-phosphate = D-erythrose 4-phosphate + beta-D-fructose 6-phosphate [RHEA:17053]

Sub-pathway: D-ribulose 5-phosphate from D-glucose 6-phosphate (oxidative stage)
Step 1 of 3: glucose-6-phosphate dehydrogenase (NADP(+)) (EC 1.1.1.49); glucose-6-phosphate dehydrogenase [NAD(P)(+)] (EC 1.1.1.363). Genes: ENSCSEG00000001291.1 (A0A3P8UJA3), ENSCSEG00000020978.1 (A0A3P8X4J1)
  D-glucose 6-phosphate + NADP(+) = 6-phospho-D-glucono-1,5-lactone + NADPH + H(+) [RHEA:15841]
Step 2 of 3: 6-phosphogluconolactonase (EC 3.1.1.31). Genes: ENSCSEG00000011829.1 (A0A3P8W1K5)
  6-phospho-D-glucono-1,5-lactone + H2O = 6-phospho-D-gluconate + H(+) [RHEA:12556]
Step 3 of 3: phosphogluconate dehydrogenase (NADP(+)-dependent, decarboxylating) (EC 1.1.1.44). Genes: ENSCSEG00000006269.1 (A0A3P8V2X3)
  6-phospho-D-gluconate + NADP(+) = D-ribulose 5-phosphate + CO2 + NADPH [RHEA:10116]

Not placed at a step:
Other members. Genes: ENSCSEG00000015347.1 (A0A3P8W971), ENSCSEG00000021748.1 (A0A3P8X6E0)

Pathway: pentose phosphate pathway (carbohydrate degradation) in Cynoglossus semilaevis.
